AGORA2 Citrobacter amalonaticus FDAARGOS 122: Inositol phosphate metabolism
Organism: Citrobacter amalonaticus FDAARGOS 122
4 reactions and 2 genes.

1. Myo-Inositol 1-Phosphatase, EC 3.1.3.25
   Water + 1D-myo-inositol 1-phosphate(2-) => myo-inositol + hydrogenphosphate  (cytosol)
   Genes: Citrobacter_amalonaticus_FDAARGOS_122__.RAST.CDS.537

2. inositol 2 dehydrogenase, EC 1.1.1.18
   myo-inositol + Nicotinamide adenine dinucleotide => 2-Inosose + proton + Nicotinamide adenine dinucleotide - reduced  (cytosol)
   Genes: Citrobacter_amalonaticus_FDAARGOS_122__.RAST.CDS.257

3. Myo-Inositol 3-Phosphatase, EC 3.1.3.25
   Water + 1D-myo-inositol 3-phosphate(2-) => myo-inositol + hydrogenphosphate  (cytosol)
   Genes: Citrobacter_amalonaticus_FDAARGOS_122__.RAST.CDS.537

4. Myo-Inositol 4-Phosphatase, EC 3.1.3.25
   Water + 1D-myo-inositol 4-phosphate(2-) => myo-inositol + hydrogenphosphate  (cytosol)
   Genes: Citrobacter_amalonaticus_FDAARGOS_122__.RAST.CDS.537